Regulon: MDP0000179225 targets
Species: Malus domestica
Database: PlantRegMap
Method: promoter scan with the factor's binding motif, no further support

Genes with the motif in their promoter (1058):
MDP0000025650, MDP0000045645, MDP0000077460, MDP0000084955, MDP0000119345, MDP0000119364, MDP0000119432, MDP0000119433, MDP0000119699, MDP0000119886, MDP0000120025, MDP0000120172, MDP0000120188, MDP0000120299, MDP0000120328, MDP0000120376, MDP0000120623, MDP0000120762, MDP0000121207, MDP0000121345, MDP0000121454, MDP0000121743, MDP0000122215, MDP0000122522, MDP0000122821,
MDP0000122904, MDP0000122955, MDP0000123045, MDP0000123186, MDP0000123499, MDP0000123650, MDP0000124008, MDP0000124608, MDP0000125143, MDP0000125601, MDP0000125643, MDP0000126009, MDP0000126528, MDP0000127085, MDP0000127122, MDP0000127426, MDP0000127442, MDP0000127586, MDP0000127844, MDP0000128183, MDP0000128463, MDP0000129374, MDP0000129445, MDP0000129573, MDP0000129708,
MDP0000129775, MDP0000130060, MDP0000130183, MDP0000130255, MDP0000130613, MDP0000130707, MDP0000130716, MDP0000130738, MDP0000130786, MDP0000131004, MDP0000131570, MDP0000131597, MDP0000131603, MDP0000131669, MDP0000131808, MDP0000132431, MDP0000132498, MDP0000132529, MDP0000132548, MDP0000132610, MDP0000132668, MDP0000133334, MDP0000133436, MDP0000133853, MDP0000134087,
MDP0000134109, MDP0000134680, MDP0000134878, MDP0000135353, MDP0000135386, MDP0000135570, MDP0000136111, MDP0000136463, MDP0000136469, MDP0000136670, MDP0000136726, MDP0000137234, MDP0000137325, MDP0000137872, MDP0000138071, MDP0000138081, MDP0000138086, MDP0000138502, MDP0000138677, MDP0000138828, MDP0000139113, MDP0000139458, MDP0000139886, MDP0000140000, MDP0000140341,
MDP0000140568, MDP0000140569, MDP0000140994, MDP0000141403, MDP0000142013, MDP0000142227, MDP0000142240, MDP0000142241, MDP0000142810, MDP0000143328, MDP0000143402, MDP0000143441, MDP0000144086, MDP0000144208, MDP0000145104, MDP0000145183, MDP0000145533, MDP0000146076, MDP0000146133, MDP0000146276, MDP0000146812, MDP0000146863, MDP0000146868, MDP0000147464, MDP0000147470,
MDP0000148746, MDP0000148817, MDP0000149018, MDP0000149476, MDP0000149653, MDP0000150532, MDP0000150587, MDP0000151096, MDP0000151273, MDP0000151410, MDP0000151973, MDP0000152058, MDP0000152340, MDP0000152368, MDP0000152386, MDP0000152448, MDP0000153037, MDP0000153237, MDP0000153630, MDP0000153663, MDP0000154184, MDP0000154699, MDP0000154813, MDP0000155094, MDP0000155194,
MDP0000155221, MDP0000155763, MDP0000155799, MDP0000155965, MDP0000156337, MDP0000156351, MDP0000156652, MDP0000157130, MDP0000157209, MDP0000157352, MDP0000157644, MDP0000157748, MDP0000158089, MDP0000160102, MDP0000161177, MDP0000161355, MDP0000161510, MDP0000161525, MDP0000161757, MDP0000161955, MDP0000161987, MDP0000162025, MDP0000162592, MDP0000162598, MDP0000163032,
MDP0000163453, MDP0000163467, MDP0000163567, MDP0000163811, MDP0000164113, MDP0000164415, MDP0000164478, MDP0000164582, MDP0000165660, MDP0000166019, MDP0000166372, MDP0000167309, MDP0000167495, MDP0000168238, MDP0000168498, MDP0000168543, MDP0000169398, MDP0000169563, MDP0000169709, MDP0000170238, MDP0000170428, MDP0000170583, MDP0000170744, MDP0000170859, MDP0000171170,
MDP0000171235, MDP0000171430, MDP0000171771, MDP0000172356, MDP0000172597, MDP0000173360, MDP0000173667, MDP0000174597, MDP0000175159, MDP0000175186, MDP0000175680, MDP0000176154, MDP0000176312, MDP0000177041, MDP0000177497, MDP0000177944, MDP0000178172, MDP0000178270, MDP0000178402, MDP0000178596, MDP0000178806, MDP0000178930, MDP0000179082, MDP0000179121, MDP0000179150,
MDP0000179291, MDP0000179353, MDP0000180736, MDP0000180825, MDP0000181311, MDP0000181436, MDP0000181669, MDP0000181844, MDP0000181971, MDP0000182082, MDP0000182177, MDP0000182585, MDP0000182835, MDP0000183630, MDP0000184998, MDP0000185251, MDP0000186322, MDP0000186423, MDP0000186459, MDP0000186497, MDP0000187261, MDP0000187582, MDP0000187897, MDP0000187900, MDP0000187908,
MDP0000187956, MDP0000188304, MDP0000188700, MDP0000188838, MDP0000188877, MDP0000189269, MDP0000189292, MDP0000189790, MDP0000189794, MDP0000190067, MDP0000190255, MDP0000190504, MDP0000190809, MDP0000191032, MDP0000191389, MDP0000191415, MDP0000191792, MDP0000191805, MDP0000192236, MDP0000192830, MDP0000193028, MDP0000193128, MDP0000193206, MDP0000195161, MDP0000196325,
MDP0000196387, MDP0000196515, MDP0000197025, MDP0000197166, MDP0000197484, MDP0000197511, MDP0000197677, MDP0000197722, MDP0000197825, MDP0000197975, MDP0000198482, MDP0000198547, MDP0000199241, MDP0000199559, MDP0000200240, MDP0000200518, MDP0000200718, MDP0000200921, MDP0000200970, MDP0000201148, MDP0000201389, MDP0000201574, MDP0000201862, MDP0000202555, MDP0000202623,
MDP0000202669, MDP0000202883, MDP0000203079, MDP0000203303, MDP0000204408, MDP0000204521, MDP0000204896, MDP0000204933, MDP0000205364, MDP0000205940, MDP0000205969, MDP0000206133, MDP0000206256, MDP0000206335, MDP0000206554, MDP0000206718, MDP0000206926, MDP0000206973, MDP0000207322, MDP0000207398, MDP0000207690, MDP0000207937, MDP0000208403, MDP0000208825, MDP0000208849,
MDP0000208874, MDP0000209470, MDP0000210012, MDP0000210279, MDP0000211143, MDP0000211373, MDP0000211720, MDP0000211803, MDP0000212039, MDP0000212255, MDP0000212472, MDP0000213278, MDP0000213302, MDP0000213547, MDP0000213704, MDP0000213874, MDP0000214257, MDP0000214283, MDP0000214451, MDP0000214723, MDP0000214879, MDP0000214919, MDP0000215213, MDP0000215270, MDP0000215279,
MDP0000215281, MDP0000215367, MDP0000215721, MDP0000215991, MDP0000216281, MDP0000216688, MDP0000217128, MDP0000217331, MDP0000218227, MDP0000218396, MDP0000218397, MDP0000218460, MDP0000219509, MDP0000219627, MDP0000219984, MDP0000220012, MDP0000220100, MDP0000220199, MDP0000220433, MDP0000220741, MDP0000221075, MDP0000221374, MDP0000221477, MDP0000221672, MDP0000221714,
MDP0000221966, MDP0000222238, MDP0000222975, MDP0000223153, MDP0000223258, MDP0000223631, MDP0000223875, MDP0000224068, MDP0000224925, MDP0000225231, MDP0000225255, MDP0000225643, MDP0000226149, MDP0000226531, MDP0000226653, MDP0000227115, MDP0000227143, MDP0000227262, MDP0000227692, MDP0000228398, MDP0000228441, MDP0000228733, MDP0000230072, MDP0000230980, MDP0000231002,
MDP0000231100, MDP0000231156, MDP0000231163, MDP0000231364, MDP0000231619, MDP0000231625, MDP0000231813, MDP0000232306, MDP0000232609, MDP0000232647, MDP0000233070, MDP0000233315, MDP0000233529, MDP0000233540, MDP0000234006, MDP0000234012, MDP0000234847, MDP0000234881, MDP0000235028, MDP0000235784, MDP0000235788, MDP0000236018, MDP0000236138, MDP0000236430, MDP0000236620,
MDP0000236820, MDP0000236852, MDP0000236857, MDP0000237955, MDP0000239885, MDP0000239896, MDP0000240367, MDP0000240828, MDP0000241462, MDP0000242396, MDP0000242466, MDP0000242599, MDP0000242613, MDP0000242959, MDP0000243622, MDP0000243840, MDP0000243982, MDP0000244216, MDP0000245324, MDP0000245453, MDP0000245659, MDP0000245808, MDP0000246184, MDP0000247578, MDP0000248504,
MDP0000248514, MDP0000249616, MDP0000249858, MDP0000250118, MDP0000250602, MDP0000250866, MDP0000250895, MDP0000250936, MDP0000251161, MDP0000251419, MDP0000251524, MDP0000251657, MDP0000252638, MDP0000252816, MDP0000253115, MDP0000253200, MDP0000253523, MDP0000253540, MDP0000253891, MDP0000254177, MDP0000255267, MDP0000255857, MDP0000256000, MDP0000256806, MDP0000256835,
MDP0000256961, MDP0000257355, MDP0000257668, MDP0000257820, MDP0000258387, MDP0000259057, MDP0000259112, MDP0000260819, MDP0000261329, MDP0000261902, MDP0000262114, MDP0000262768, MDP0000263016, MDP0000263333, MDP0000263562, MDP0000263576, MDP0000263882, MDP0000263959, MDP0000263978, MDP0000264059, MDP0000264108, MDP0000264122, MDP0000264184, MDP0000264631, MDP0000264806,
MDP0000264827, MDP0000265527, MDP0000265643, MDP0000265899, MDP0000266049, MDP0000266449, MDP0000266694, MDP0000267707, MDP0000268037, MDP0000268093, MDP0000268391, MDP0000269393, MDP0000269476, MDP0000269497, MDP0000269763, MDP0000270524, MDP0000270651, MDP0000270950, MDP0000271200, MDP0000271245, MDP0000271556, MDP0000271797, MDP0000272485, MDP0000272640, MDP0000272655,
MDP0000273436, MDP0000273634, MDP0000273653, MDP0000274583, MDP0000274620, MDP0000274944, MDP0000275417, MDP0000275564, MDP0000276034, MDP0000276932, MDP0000276952, MDP0000276970, MDP0000277205, MDP0000278633, MDP0000279204, MDP0000279220, MDP0000279434, MDP0000280385, MDP0000280485, MDP0000280630, MDP0000281268, MDP0000281358, MDP0000281533, MDP0000281535, MDP0000282409,
MDP0000282535, MDP0000282827, MDP0000283397, MDP0000283455, MDP0000284271, MDP0000285227, MDP0000285845, MDP0000286068, MDP0000286153, MDP0000286637, MDP0000287232, MDP0000287318, MDP0000287486, MDP0000287530, MDP0000287739, MDP0000288251, MDP0000289266, MDP0000289392, MDP0000289630, MDP0000289955, MDP0000290042, MDP0000290211, MDP0000290337, MDP0000290896, MDP0000291502,
MDP0000291678, MDP0000291954, MDP0000292227, MDP0000292260, MDP0000292367, MDP0000292400, MDP0000292435, MDP0000293002, MDP0000293246, MDP0000293776, MDP0000294564, MDP0000294642, MDP0000294699, MDP0000295085, MDP0000295562, MDP0000295782, MDP0000295812, MDP0000295971, MDP0000296100, MDP0000296123, MDP0000296288, MDP0000296459, MDP0000296468, MDP0000296490, MDP0000296534,
MDP0000296553, MDP0000296717, MDP0000296865, MDP0000298304, MDP0000298545, MDP0000298879, MDP0000299199, MDP0000299239, MDP0000299376, MDP0000300363, MDP0000300484, MDP0000301101, MDP0000301382, MDP0000301474, MDP0000301638, MDP0000302187, MDP0000302513, MDP0000302532, MDP0000302583, MDP0000302686, MDP0000302739, MDP0000302933, MDP0000303269, MDP0000303300, MDP0000303750,
MDP0000303765, MDP0000304159, MDP0000304239, MDP0000304289, MDP0000304372, MDP0000304527, MDP0000304597, MDP0000304816, MDP0000305066, MDP0000305073, MDP0000305094, MDP0000305297, MDP0000305459, MDP0000305859, MDP0000306215, MDP0000306353, MDP0000306426, MDP0000306488, MDP0000306837, MDP0000307178, MDP0000307187, MDP0000307728, MDP0000307941, MDP0000308285, MDP0000308519,
MDP0000309040, MDP0000309313, MDP0000309329, MDP0000309622, MDP0000309667, MDP0000309784, MDP0000310013, MDP0000310177, MDP0000310335, MDP0000310936, MDP0000311594, MDP0000311934, MDP0000312258, MDP0000312433, MDP0000313081, MDP0000313741, MDP0000313744, MDP0000313957, MDP0000314073, MDP0000314133, MDP0000314244, MDP0000314394, MDP0000314521, MDP0000314934, MDP0000315206,
MDP0000315531, MDP0000316172, MDP0000316397, MDP0000316680, MDP0000316694, MDP0000317970, MDP0000318032, MDP0000318068, MDP0000318495, MDP0000319474, MDP0000319933, MDP0000320025, MDP0000320226, MDP0000320360, MDP0000320496, MDP0000320608, MDP0000320696, MDP0000320717, MDP0000320855, MDP0000321157, MDP0000321436, MDP0000321946, MDP0000322240, MDP0000323950, MDP0000324991,
MDP0000327004, MDP0000328817, MDP0000329846, MDP0000330296, MDP0000330348, MDP0000333129, MDP0000333135, MDP0000333405, MDP0000336343, MDP0000336462, MDP0000339327, MDP0000340025, MDP0000341601, MDP0000344901, MDP0000346687, MDP0000346891, MDP0000347544, MDP0000349573, MDP0000352799, MDP0000354039, MDP0000354371, MDP0000354576, MDP0000356241, MDP0000356657, MDP0000357064,
MDP0000357370, MDP0000358088, MDP0000358095, MDP0000358888, MDP0000360923, MDP0000361214, MDP0000361333, MDP0000361542, MDP0000361550, MDP0000361876, MDP0000362305, MDP0000363287, MDP0000364589, MDP0000365840, MDP0000368163, MDP0000371724, MDP0000373848, MDP0000374181, MDP0000377422, MDP0000378203, MDP0000385730, MDP0000388226, MDP0000390121, MDP0000394116, MDP0000394944,
MDP0000395101, MDP0000404331, MDP0000405355, MDP0000405668, MDP0000406860, MDP0000410264, MDP0000410417, MDP0000412192, MDP0000413403, MDP0000413509, MDP0000419841, MDP0000421665, MDP0000422690, MDP0000423589, MDP0000424231, MDP0000424881, MDP0000426630, MDP0000428049, MDP0000429473, MDP0000430045, MDP0000430242, MDP0000433971, MDP0000435532, MDP0000437664, MDP0000438931,
MDP0000447111, MDP0000449304, MDP0000463398, MDP0000469256, MDP0000470688, MDP0000475741, MDP0000476097, MDP0000477409, MDP0000477424, MDP0000478638, MDP0000480546, MDP0000480567, MDP0000480994, MDP0000481317, MDP0000484559, MDP0000485504, MDP0000488182, MDP0000493881, MDP0000495694, MDP0000497581, MDP0000497724, MDP0000498460, MDP0000500159, MDP0000500542, MDP0000501518,
MDP0000504308, MDP0000504522, MDP0000505290, MDP0000505386, MDP0000507084, MDP0000508070, MDP0000510223, MDP0000510539, MDP0000512466, MDP0000516844, MDP0000517407, MDP0000518858, MDP0000520335, MDP0000522996, MDP0000523718, MDP0000524893, MDP0000528243, MDP0000528781, MDP0000529287, MDP0000530786, MDP0000532338, MDP0000533378, MDP0000535058, MDP0000541877, MDP0000544555,
MDP0000545213, MDP0000545274, MDP0000546004, MDP0000548529, MDP0000551048, MDP0000551320, MDP0000553278, MDP0000555468, MDP0000557876, MDP0000558889, MDP0000562538, MDP0000567775, MDP0000570956, MDP0000572781, MDP0000573490, MDP0000573746, MDP0000575394, MDP0000575906, MDP0000577829, MDP0000578737, MDP0000579043, MDP0000579643, MDP0000581473, MDP0000583744, MDP0000584723,
MDP0000584893, MDP0000585677, MDP0000593249, MDP0000595295, MDP0000595769, MDP0000600651, MDP0000601809, MDP0000601939, MDP0000602146, MDP0000602911, MDP0000604396, MDP0000607144, MDP0000607654, MDP0000609318, MDP0000610843, MDP0000616831, MDP0000617309, MDP0000622392, MDP0000623588, MDP0000628106, MDP0000628535, MDP0000632411, MDP0000632685, MDP0000635740, MDP0000638196,
MDP0000638244, MDP0000638612, MDP0000638870, MDP0000640518, MDP0000641747, MDP0000646467, MDP0000647595, MDP0000648216, MDP0000650487, MDP0000651801, MDP0000652130, MDP0000654592, MDP0000655872, MDP0000656078, MDP0000656257, MDP0000656898, MDP0000661908, MDP0000662756, MDP0000667525, MDP0000668490, MDP0000671427, MDP0000671903, MDP0000677445, MDP0000678359, MDP0000679336,
MDP0000679786, MDP0000680575, MDP0000681201, MDP0000681569, MDP0000684216, MDP0000687738, MDP0000689484, MDP0000690232, MDP0000690272, MDP0000693024, MDP0000699574, MDP0000703621, MDP0000704686, MDP0000705053, MDP0000707092, MDP0000711123, MDP0000712666, MDP0000713042, MDP0000715239, MDP0000716151, MDP0000719386, MDP0000720039, MDP0000722559, MDP0000729657, MDP0000733621,
MDP0000733632, MDP0000734533, MDP0000736058, MDP0000742911, MDP0000744636, MDP0000746482, MDP0000746652, MDP0000748886, MDP0000754298, MDP0000755275, MDP0000756650, MDP0000756709, MDP0000759010, MDP0000759060, MDP0000759591, MDP0000759612, MDP0000759922, MDP0000762034, MDP0000765050, MDP0000766130, MDP0000768504, MDP0000768771, MDP0000769681, MDP0000770205, MDP0000770800,
MDP0000771693, MDP0000774110, MDP0000778056, MDP0000778575, MDP0000779011, MDP0000780338, MDP0000782882, MDP0000785448, MDP0000788170, MDP0000788505, MDP0000789056, MDP0000789642, MDP0000792463, MDP0000793089, MDP0000796276, MDP0000796668, MDP0000796985, MDP0000800550, MDP0000801478, MDP0000807856, MDP0000808664, MDP0000811801, MDP0000813713, MDP0000814697, MDP0000815376,
MDP0000815713, MDP0000816544, MDP0000818090, MDP0000818940, MDP0000820525, MDP0000821933, MDP0000827385, MDP0000827894, MDP0000829076, MDP0000829503, MDP0000829621, MDP0000832994, MDP0000834854, MDP0000839291, MDP0000839736, MDP0000842096, MDP0000844211, MDP0000846861, MDP0000847026, MDP0000848732, MDP0000850995, MDP0000853441, MDP0000854437, MDP0000859313, MDP0000861026,
MDP0000862371, MDP0000863900, MDP0000864969, MDP0000865059, MDP0000865703, MDP0000869126, MDP0000869524, MDP0000870498, MDP0000871016, MDP0000876791, MDP0000878830, MDP0000879026, MDP0000880306, MDP0000880313, MDP0000880839, MDP0000881654, MDP0000885534, MDP0000885990, MDP0000889408, MDP0000889675, MDP0000890680, MDP0000891962, MDP0000893254, MDP0000893506, MDP0000894176,
MDP0000895343, MDP0000898556, MDP0000899377, MDP0000899469, MDP0000902193, MDP0000902602, MDP0000906082, MDP0000906354, MDP0000907164, MDP0000908370, MDP0000912081, MDP0000912917, MDP0000913928, MDP0000916385, MDP0000925092, MDP0000931034, MDP0000936522, MDP0000936992, MDP0000937454, MDP0000941476, MDP0000942125, MDP0000942148, MDP0000943270, MDP0000943275, MDP0000944874,
MDP0000945834, MDP0000947338, MDP0000950137, MDP0000951190, MDP0000951203, MDP0000951795, MDP0000951799, MDP0000952177
